Organism: Salinispora tropica CNB-440. Proteins placed by automatic annotation (unreviewed entries).

Sub-pathway: L-histidine from 5-phospho-alpha-D-ribose 1-diphosphate
Step 2 of 9: phosphoribosyl-ATP diphosphatase (EC 3.6.1.31). Genes: hisE (Strop_1879, A4X641)
  1-(5-phospho-beta-D-ribosyl)-ATP + H2O = 1-(5-phospho-beta-D-ribosyl)-5'-AMP + diphosphate + H(+) [RHEA:22828]
Step 3 of 9: phosphoribosyl-AMP cyclohydrolase (EC 3.5.4.19); phosphoribosyl-ATP diphosphatase (EC 3.6.1.31). Genes: hisI (Strop_3176, A4X9N6)
  1-(5-phospho-beta-D-ribosyl)-5'-AMP + H2O = 1-(5-phospho-beta-D-ribosyl)-5-[(5-phospho-beta-D-ribosylamino)methylideneamino]imidazole-4-carboxamide [RHEA:20049]
  1-(5-phospho-beta-D-ribosyl)-ATP + H2O = 1-(5-phospho-beta-D-ribosyl)-5'-AMP + diphosphate + H(+) [RHEA:22828]
Step 5 of 9: imidazole glycerol-phosphate synthase (EC 4.3.2.10); glutaminase (EC 3.5.1.2). Genes: hisH (Strop_3192, A4X9Q2)
  5-[(5-phospho-1-deoxy-D-ribulos-1-ylimino)methylamino]-1-(5-phospho-beta-D-ribosyl)imidazole-4-carboxamide + L-glutamine = D-erythro-1-(imidazol-4-yl)glycerol 3-phosphate + 5-amino-1-(5-phospho-beta-D-ribosyl)imidazole-4-carboxamide + L-glutamate + H(+) [RHEA:24793]
  L-glutamine + H2O = L-glutamate + NH4(+) [RHEA:15889]
Step 7 of 9: histidinol-phosphate transaminase (EC 2.6.1.9). Genes: hisC (Strop_3195, A4X9Q5)
  L-histidinol phosphate + 2-oxoglutarate = 3-(imidazol-4-yl)-2-oxopropyl phosphate + L-glutamate [RHEA:23744]
Step 8 of 9: histidinol-phosphatase (EC 3.1.3.15). Genes: Strop_3720 (A4XB52)
  L-histidinol phosphate + H2O = L-histidinol + phosphate [RHEA:14465]
Step 9 of 9: histidinol dehydrogenase (EC 1.1.1.23). Genes: hisD (Strop_3196, A4X9Q6)
  L-histidinol + 2 NAD(+) + H2O = L-histidine + 2 NADH + 3 H(+) [RHEA:20641]

Pathway: L-histidine biosynthesis (amino-acid biosynthesis) in Salinispora tropica CNB-440.
